Organism: Sedimentibacter saalensis. Proteins placed by automatic annotation (unreviewed entries).

Sub-pathway: CDP-diacylglycerol from sn-glycerol 3-phosphate
Step 3 of 3: phosphatidate cytidylyltransferase (EC 2.7.7.41). Genes: LY60_00626 (A0A562JGS0)
  a 1,2-diacyl-sn-glycero-3-phosphate + CTP + H(+) = a CDP-1,2-diacyl-sn-glycerol + diphosphate [RHEA:16229]

Pathway: CDP-diacylglycerol biosynthesis (phospholipid metabolism) in Sedimentibacter saalensis.
